# Protein biosynthesis > translation elongation > eEF2 mRNA-translocation factor activity > regulatory eEF2 diphthamide-modification > diphthine methyl ester synthase (DPH5)

Organism: Chlamydomonas reinhardtii
Source: MapMan bin assignment (PLAZA 5.0)

Genes assigned to this bin (1):
- CHLRE_05g233300v5 (uncharacterized protein)

Identifier: 17.5.2.2.5
Parent bin: Protein biosynthesis > translation elongation > eEF2 mRNA-translocation factor activity > regulatory eEF2 diphthamide-modification
